# Carbohydrate metabolism > nucleotide sugar biosynthesis > UDP-D-glucuronic acid biosynthesis > myo-inositol oxidation pathway (MIOP)

Organism: Olea europaea
Source: MapMan bin assignment (PLAZA 5.0)

Carbohydrate metabolism > nucleotide sugar biosynthesis > UDP-D-glucuronic acid biosynthesis > myo-inositol oxidation pathway (MIOP) > myo-inositol oxygenase (4):
Oeu000338.1 Oeu021463.1 Oeu026726.1 Oeu052828.1

Carbohydrate metabolism > nucleotide sugar biosynthesis > UDP-D-glucuronic acid biosynthesis > myo-inositol oxidation pathway (MIOP) > D-glucuronic acid kinase (2):
- Oeu033729.3
- Oeu018151.1

Carbohydrate metabolism > nucleotide sugar biosynthesis > UDP-D-glucuronic acid biosynthesis > myo-inositol oxidation pathway (MIOP) > multifunctional UDP-monosaccharide pyrophosphorylase (2):
- Oeu047171.1
- Oeu045951.3

Identifier: 3.13.3.2
Parent bin: Carbohydrate metabolism > nucleotide sugar biosynthesis > UDP-D-glucuronic acid biosynthesis
Child terms with annotated genes: Carbohydrate metabolism > nucleotide sugar biosynthesis > UDP-D-glucuronic acid biosynthesis > myo-inositol oxidation pathway (MIOP) > myo-inositol oxygenase (4); Carbohydrate metabolism > nucleotide sugar biosynthesis > UDP-D-glucuronic acid biosynthesis > myo-inositol oxidation pathway (MIOP) > D-glucuronic acid kinase (2); Carbohydrate metabolism > nucleotide sugar biosynthesis > UDP-D-glucuronic acid biosynthesis > myo-inositol oxidation pathway (MIOP) > multifunctional UDP-monosaccharide pyrophosphorylase (2)
